# Steroid degradation - Dechloromonas sp. HYN0024
KEGG pathway dey00984
Organism: Dechloromonas sp. HYN0024 (Prokaryotes > Bacteria > Betaproteobacteria > Dechloromonas)
Derived from the reference map by orthology, which does not show that the pathway is active here.
Class: Metabolism > Xenobiotics biodegradation and metabolism

Reactions:
- Cholesterol => Cholest-4-en-3-one. Cholesterol + Oxygen <=> Cholest-4-en-3-one + Hydrogen peroxide (R01459, EC 1.1.3.6). Catalysed by cholesterol oxidase: HYN24_03925, HYN24_03930.
- 3-[(3aS,4S,5R,7aS)-5-Hydroxy-7a-methyl-1-oxooctahydro-1H-inden-4-yl]-3-oxopropanoyl-CoA => Acetyl-CoA + (3aS,4S,5R,7aS)-5-Hydroxy-7a-methyl-1-oxooctahydro-1H-indene-4-carboxyl-CoA. 3-[(3aS,4S,5R,7aS)-5-Hydroxy-7a-methyl-1-oxooctahydro-1H-inden-4-yl]-3-oxopropanoyl-CoA + CoA <=> (3aS,4S,5R,7aS)-5-Hydroxy-7a-methyl-1-oxooctahydro-1H-indene-4-carboxyl-CoA + Acetyl-CoA (R13479, EC 2.3.1.16). Catalysed by acetyl-CoA acyltransferase: HYN24_05805.
- 9-Carboxy-6-methyl-3,7-dioxononanoyl-CoA => Acetyl-CoA + 7-Carboxy-4-methyl-5-oxoheptanoyl-CoA. 9-Carboxy-6-methyl-3,7-dioxononanoyl-CoA + CoA <=> 7-Carboxy-4-methyl-5-oxoheptanoyl-CoA + Acetyl-CoA (R13483, EC 2.3.1.16). Catalysed by acetyl-CoA acyltransferase: HYN24_05805.
- (25R)-3-Oxocholest-4-en-26-oyl-CoA <=> (25S)-3-Oxocholest-4-en-26-oyl-CoA (R13462, EC 5.1.99.4). Catalysed by alpha-methylacyl-CoA racemase: HYN24_05685.
- 2-Hydroxy-cis-hex-2,4-dienoate => 4-Hydroxy-2-oxohexanoic acid. 2-Hydroxy-cis-hex-2,4-dienoate + H2O <=> 4-Hydroxy-2-oxohexanoic acid (R05864, EC 4.2.1.132). Catalysed by 2-oxopent-4-enoate/cis-2-oxohex-4-enoate hydratase: dmpE (HYN24_14130), dmpE (HYN24_14215).
- 4-Hydroxy-2-oxohexanoic acid => Pyruvate + Propanal. Propanal + Pyruvate <=> 4-Hydroxy-2-oxohexanoic acid (R05298, EC 4.1.3.43). Catalysed by 4-hydroxy-2-oxovalerate/4-hydroxy-2-oxohexanoate aldolase: dmpG (HYN24_14110), dmpG (HYN24_14200).
- Propanal <=> Propanoyl-CoA. Propanal + NAD+ + CoA <=> Propanoyl-CoA + NADH + H+ (R09097, EC 1.2.1.87). Catalysed by acetaldehyde/propanal dehydrogenase: HYN24_14115, HYN24_14205.
- 3,24-Dioxocholest-4-en-26-oyl-CoA => Propanoyl-CoA + 3-Oxochol-4-en-24-oyl-CoA. 3,24-Dioxocholest-4-en-26-oyl-CoA + CoA <=> 3-Oxochol-4-en-24-oyl-CoA + Propanoyl-CoA (R13467, EC 2.3.1.16). Catalysed by acetyl-CoA acyltransferase: HYN24_05805.
- 3,22-Dioxochol-4-en-24-oyl-CoA => Acetyl-CoA + 3-Oxopregnene-20-carboxyl-CoA. 3,22-Dioxochol-4-en-24-oyl-CoA + CoA <=> 3-Oxopregnene-20-carboxyl-CoA + Acetyl-CoA (R13471, EC 2.3.1.16). Catalysed by acetyl-CoA acyltransferase: HYN24_05805.
